Gut microbiome atlas model msp_0707: Tyrosine metabolism
Organism: unclassified Clostridiales Family XIII. Incertae Sedis (metagenomic species pangenome msp_0707)
3 reactions.
The model file names no subsystems; reactions are grouped by the subsystem or pathway that their identifiers have in BiGG, VMH, KEGG or MetaCyc, so a group may be only a fragment of its pathway.

1. L-Tyrosine carboxy-lyase (rxn00529), EC 4.1.1.25, 4.1.1.28
   H+ + L-Tyrosine -> CO2 + Tyramine  (cytosol)

2. 3-Hydroxy-L-tyrosine carboxy-lyase (rxn01499), EC 4.1.1.25, 4.1.1.28
   H+ + L-Dopa -> CO2 + Dopamine  (cytosol)

3. 4-Hydroxyphenylacetate:CoA ligase (AMP-forming) (rxn01946), EC 6.2.1.30, 6.2.1.-
   ATP + CoA + H+ + 4-Hydroxyphenylacetate -> PPi + AMP + 4-Hydroxyphenylacetyl-CoA  (cytosol)